# RNA processing > organelle machinery > RNA modification > C-to-U RNA editing > PPR-type RNA editing factor activities > RNA editing factor (OTP87)

Organism: Brassica rapa
Source: MapMan bin assignment (PLAZA 5.0)

Genes assigned to this bin (2):
- BraA06t27194Z
- BraA07t31578Z

Identifier: 16.11.3.3.4.28
Parent bin: RNA processing > organelle machinery > RNA modification > C-to-U RNA editing > PPR-type RNA editing factor activities
